NADH dehydrogenase in Candidatus Fokinia solitaria

Genome GCF_003072485.1 (Alphaproteobacteria); 15 of 15 orthologous groups present.

- NuoB, NADH:ubiquinone oxidoreductase 20 kD subunit (chain B) or related Fe-S oxidoreductase (COG0377; EC 7.1.1.2): Fsol_RS03505 (WP_108673499.1, 200 aa)
  a ubiquinone + NADH + 5 H(+)(in) = a ubiquinol + NAD(+) + 4 H(+)(out)
- NuoD, NADH:ubiquinone oxidoreductase 49 kD subunit (chain D) (COG0649; EC 7.1.1.2): Fsol_RS02970 (WP_108673401.1, 389 aa)
  a ubiquinone + NADH + 5 H(+)(in) = a ubiquinol + NAD(+) + 4 H(+)(out)
- NuoK, NADH:ubiquinone oxidoreductase subunit 11 or 4L (chain K) (COG0713; EC 7.1.1.2): Fsol_RS01375 (WP_158521602.1, 103 aa)
  a ubiquinone + NADH + 5 H(+)(in) = a ubiquinol + NAD(+) + 4 H(+)(out)
- NuoA, NADH:ubiquinone oxidoreductase subunit 3 (chain A) (COG0838; EC 7.1.1.2): Fsol_RS01140 (WP_108673076.1, 123 aa)
  a ubiquinone + NADH + 5 H(+)(in) = a ubiquinol + NAD(+) + 4 H(+)(out)
- NuoJ, NADH:ubiquinone oxidoreductase subunit 6 (chain J) (COG0839; EC 7.1.1.2): Fsol_RS00465 (WP_158521585.1, 179 aa)
  a ubiquinone + NADH + 5 H(+)(in) = a ubiquinol + NAD(+) + 4 H(+)(out)
- NuoC, NADH:ubiquinone oxidoreductase 27 kD subunit (chain C) (COG0852; EC 7.1.1.2): Fsol_RS03310 (WP_108673570.1, 207 aa)
  a ubiquinone + NADH + 5 H(+)(in) = a ubiquinol + NAD(+) + 4 H(+)(out)
- NuoH, NADH:ubiquinone oxidoreductase subunit 1 (chain H) (COG1005; EC 7.1.1.2): Fsol_RS00215 (WP_108672905.1, 322 aa)
  a ubiquinone + NADH + 5 H(+)(in) = a ubiquinol + NAD(+) + 4 H(+)(out)
- NuoN, NADH:ubiquinone oxidoreductase subunit 2 (chain N) (COG1007; EC 7.1.1.2): Fsol_RS01525 (WP_158521605.1, 434 aa)
  a ubiquinone + NADH + 5 H(+)(in) = a ubiquinol + NAD(+) + 4 H(+)(out)
- NuoM, NADH:ubiquinone oxidoreductase subunit 4 (chain M) (COG1008; EC 7.1.1.2): Fsol_RS01360 (WP_108673112.1, 502 aa)
  a ubiquinone + NADH + 5 H(+)(in) = a ubiquinol + NAD(+) + 4 H(+)(out)
- NuoL, Membrane H+-translocase/NADH:ubiquinone oxidoreductase subunit 5 (chain L)/Multisubunit Na+/H+ antiporter, MnhA subunit (COG1009; EC 7.1.1.2): Fsol_RS00530 (WP_108672963.1, 615 aa)
  a ubiquinone + NADH + 5 H(+)(in) = a ubiquinol + NAD(+) + 4 H(+)(out)
- NuoG, NADH dehydrogenase/NADH:ubiquinone oxidoreductase 75 kD subunit (chain G) (COG1034; EC 7.1.1.2): Fsol_RS02915 (WP_108673393.1, 693 aa)
  a ubiquinone + NADH + 5 H(+)(in) = a ubiquinol + NAD(+) + 4 H(+)(out)
- NuoI, Formate hydrogenlyase subunit 6/NADH:ubiquinone oxidoreductase 23 kD subunit (chain I) (COG1143; EC 7.1.1.2): Fsol_RS00705 (WP_108672994.1, 152 aa)
  a ubiquinone + NADH + 5 H(+)(in) = a ubiquinol + NAD(+) + 4 H(+)(out)
- NuoF, NADH:ubiquinone oxidoreductase, NADH-binding 51 kD subunit (chain F) (COG1894; EC 7.1.1.2): Fsol_RS01480 (WP_108673134.1, 422 aa)
  a ubiquinone + NADH + 5 H(+)(in) = a ubiquinol + NAD(+) + 4 H(+)(out)
- NuoE, NADH:ubiquinone oxidoreductase 24 kD subunit (chain E) (COG1905; EC 7.1.1.2): Fsol_RS01190 (WP_108673085.1, 170 aa)
  a ubiquinone + NADH + 5 H(+)(in) = a ubiquinol + NAD(+) + 4 H(+)(out)
- NDUFA12, NADH:ubiquinone oxidoreductase NDUFA12 subunit (Leigh syndrome) (COG3761): Fsol_RS03105 (WP_108673425.1, 152 aa)
